Pathway: Cysteine and methionine metabolism - Saccharibacillus brassicae
KEGG pathway saca00270
Organism: Saccharibacillus brassicae (Prokaryotes > Bacteria > Bacilli > Saccharibacillus)
Genes are placed on KEGG's reference pathway by orthology. The organism may not use every step.
Class: Metabolism > Amino acid metabolism

Methionine biosynthesis, aspartate => homoserine => methionine (module M00017, complete in this genome):
1) L-Aspartate => 4-Phospho-L-aspartate. ATP + L-Aspartate <=> ADP + 4-Phospho-L-aspartate (R00480, EC 2.7.2.4). Catalysed by aspartate kinase: FFV09_01260, dapG (FFV09_19840).
2) 4-Phospho-L-aspartate => L-Aspartate 4-semialdehyde. L-Aspartate 4-semialdehyde + Orthophosphate + NADP+ <=> 4-Phospho-L-aspartate + NADPH + H+ (R02291, EC 1.2.1.11). Catalysed by aspartate-semialdehyde dehydrogenase: FFV09_19835.
3) L-Aspartate 4-semialdehyde <=> L-Homoserine. L-Homoserine + NAD+ <=> L-Aspartate 4-semialdehyde + NADH + H+ (R01773, EC 1.1.1.3). Catalysed by homoserine dehydrogenase: FFV09_03945. Alternatively: L-Homoserine + NADP+ <=> L-Aspartate 4-semialdehyde + NADPH + H+ (R01775, EC 1.1.1.3). Catalysed by homoserine dehydrogenase: FFV09_03945.
4) L-Homoserine <=> O-Succinyl-L-homoserine. Succinyl-CoA + L-Homoserine <=> CoA + O-Succinyl-L-homoserine (R01777, EC 2.3.1.46). Catalysed by homoserine O-acetyltransferase/O-succinyltransferase: FFV09_14480; homoserine O-succinyltransferase/O-acetyltransferase: metA (FFV09_17660).
5) O-Succinyl-L-homoserine => L-Cystathionine. O-Succinyl-L-homoserine + L-Cysteine <=> L-Cystathionine + Succinate (R03260, EC 2.5.1.48). Catalysed by cystathionine gamma-synthase: FFV09_17665.
6) From the product of step 3: L-Homoserine => O-Phospho-L-homoserine. ATP + L-Homoserine <=> ADP + O-Phospho-L-homoserine (R01771, EC 2.7.1.39). Catalysed by homoserine kinase: FFV09_03940.
7) O-Phospho-L-homoserine => L-Cystathionine. Reaction R13363. No gene is listed for this step.
8) L-Cystathionine => L-Homocysteine. L-Cystathionine + H2O <=> L-Homocysteine + Ammonia + Pyruvate (R01286, EC 4.4.1.13). Catalysed by cysteine-S-conjugate beta-lyase: FFV09_17670; cysteine-S-conjugate beta-lyase: FFV09_15365.
9) L-Homocysteine => L-Methionine. 5-Methyltetrahydrofolate + L-Homocysteine <=> Tetrahydrofolate + L-Methionine (R00946, EC 2.1.1.13). Catalysed by methionine synthase / methylenetetrahydrofolate reductase (NADH): FFV09_23360. Alternatively: 5-Methyltetrahydropteroyltri-L-glutamate + L-Homocysteine <=> Tetrahydropteroyltri-L-glutamate + L-Methionine (R04405, EC 2.1.1.14). Catalysed by 5-methyltetrahydropteroyltriglutamate--homocysteine methyltransferase: metE (FFV09_23365).

Cysteine biosynthesis, serine => cysteine (module M00021, complete in this genome):
1) L-Serine <=> O-Acetyl-L-serine. L-Serine + Acetyl-CoA <=> O-Acetyl-L-serine + CoA (R00586, EC 2.3.1.30). Catalysed by serine O-acetyltransferase: cysE (FFV09_07810).
2) O-Acetyl-L-serine + Hydrogen sulfide => L-Cysteine. O-Acetyl-L-serine + Hydrogen sulfide <=> L-Cysteine + Acetate (R00897, EC 2.5.1.47). Catalysed by cysteine synthase: cysK (FFV09_10880), cysK (FFV09_20670).

Methionine degradation (module M00035, partly present):
1) L-Methionine => S-Adenosyl-L-methionine. Orthophosphate + Diphosphate + S-Adenosyl-L-methionine <=> ATP + L-Methionine + H2O (R00177, EC 2.5.1.6). Catalysed by S-adenosylmethionine synthetase: FFV09_08385.
2) S-Adenosyl-L-methionine => S-Adenosyl-L-homocysteine. S-Adenosyl-L-methionine + DNA cytosine <=> S-Adenosyl-L-homocysteine + 5-Methylcytosine in DNA (R04858, EC 2.1.1.37). Catalysed by DNA (cytosine-5)-methyltransferase 1: FFV09_15905, FFV09_23025.
3) S-Adenosyl-L-homocysteine => L-Homocysteine. S-Adenosyl-L-homocysteine + H2O <=> Adenosine + L-Homocysteine (R00192, EC 3.13.2.1). Catalysed by adenosylhomocysteinase: FFV09_02825.
4) L-Serine + L-Homocysteine => L-Cystathionine. Reaction R01290. No gene is listed for this step.

Further reactions:
5'-Methylthioadenosine => 5-Methylthio-D-ribose. 5'-Methylthioadenosine + H2O <=> Adenine + 5-Methylthio-D-ribose (R01401, EC 3.2.2.9). Catalysed by adenosylhomocysteine nucleosidase: FFV09_02070.
5'-Methylthioadenosine => S-Methyl-5-thio-D-ribose 1-phosphate. 5'-Methylthioadenosine + Orthophosphate <=> Adenine + S-Methyl-5-thio-D-ribose 1-phosphate (R01402, EC 2.4.2.28). Catalysed by purine-nucleoside/S-methyl-5'-thioadenosine phosphorylase / adenosine deaminase: pgeF (FFV09_02760).
S-Adenosyl-L-homocysteine => S-Ribosyl-L-homocysteine. S-Adenosyl-L-homocysteine + H2O <=> S-Ribosyl-L-homocysteine + Adenine (R00194, EC 3.2.2.9). Catalysed by adenosylhomocysteine nucleosidase: FFV09_02070.
Methanethiol => L-Methionine. O-Acetyl-L-homoserine + Methanethiol <=> L-Methionine + Acetate (R00651, EC 2.5.1.49). Catalysed by O-acetylhomoserine (thiol)-lyase: FFV09_07145.
5'-Methylthioadenosine => 5'-S-Methyl-5'-thioinosine. 5'-Methylthioadenosine + H2O <=> 5'-S-Methyl-5'-thioinosine + Ammonia (R09660, EC 3.5.4.31). Catalysed by 5-methylthioadenosine/S-adenosylhomocysteine deaminase: FFV09_00575.
L-Homocysteine => L-Methionine. S-Methyl-L-methionine + L-Homocysteine <=> 2 L-Methionine (R11063, EC 2.1.1.10). Catalysed by homocysteine S-methyltransferase: mmuM (FFV09_07340).
S-Inosyl-L-homocysteine => S-Adenosyl-L-homocysteine. S-Adenosyl-L-homocysteine + H2O <=> S-Inosyl-L-homocysteine + Ammonia (R00193, EC 3.5.4.28). Catalysed by 5-methylthioadenosine/S-adenosylhomocysteine deaminase: FFV09_00575.
L-Homoserine => O-Acetyl-L-homoserine. Acetyl-CoA + L-Homoserine <=> CoA + O-Acetyl-L-homoserine (R01776, EC 2.3.1.31). Catalysed by homoserine O-acetyltransferase/O-succinyltransferase: FFV09_14480; homoserine O-succinyltransferase/O-acetyltransferase: metA.
O-Acetyl-L-homoserine => L-Homocysteine. O-Acetyl-L-homoserine + Hydrogen sulfide <=> L-Homocysteine + Acetate (R01287, EC 2.5.1.49). Catalysed by O-acetylhomoserine (thiol)-lyase: FFV09_07145.
O-Acetyl-L-homoserine => L-Homocysteine. O-Acetyl-L-homoserine + Thiosulfate + Thioredoxin + H+ <=> L-Homocysteine + Sulfite + Thioredoxin disulfide + Acetate (R02026). Catalysed by cystathionine gamma-synthase: FFV09_17665; O-acetylhomoserine (thiol)-lyase: FFV09_07145.
O-Acetyl-L-homoserine => L-Cystathionine. O-Acetyl-L-homoserine + L-Cysteine <=> L-Cystathionine + Acetate (R03217, EC 2.5.1.48). Catalysed by cystathionine gamma-synthase: FFV09_17665.
O-Succinyl-L-homoserine => 2-Oxobutanoate. O-Succinyl-L-homoserine + H2O <=> 2-Oxobutanoate + Succinate + Ammonia (R00999, EC 2.5.1.48). Catalysed by cystathionine gamma-synthase: FFV09_17665.
2-Oxobutanoate <=> (S)-2-Aminobutanoate. (S)-2-Aminobutanoate + 2-Oxoglutarate <=> 2-Oxobutanoate + L-Glutamate (R10991, EC 2.6.1.42). Catalysed by branched-chain amino acid aminotransferase: FFV09_11380.
2-Oxobutanoate <=> (S)-2-Aminobutanoate. L-Alanine + 2-Oxobutanoate <=> Pyruvate + (S)-2-Aminobutanoate (R10992, EC 2.6.1.44). Catalysed by alanine-glyoxylate transaminase / (R)-3-amino-2-methylpropionate-pyruvate transaminase: FFV09_13600.
O-Succinyl-L-homoserine => L-Homocysteine. O-Succinyl-L-homoserine + Hydrogen sulfide <=> L-Homocysteine + Succinate (R01288, EC 2.5.1.48). Catalysed by cystathionine gamma-synthase: FFV09_17665.
L-Cysteine <=> Pyruvate. L-Cysteine + H2O <=> Hydrogen sulfide + Pyruvate + Ammonia (R00782, EC 4.4.1.13). Catalysed by cysteine-S-conjugate beta-lyase: FFV09_17670; cysteine-S-conjugate beta-lyase: FFV09_15365.
Mercaptopyruvate => 3-Mercaptolactate. 3-Mercaptolactate + NAD+ <=> Mercaptopyruvate + NADH + H+ (R03104, EC 1.1.1.27). Catalysed by L-lactate dehydrogenase: FFV09_13330, FFV09_22120.
Mercaptopyruvate => Pyruvate. Mercaptopyruvate + Thioredoxin <=> Hydrogen sulfide + Pyruvate + Thioredoxin disulfide (R03105, EC 2.8.1.2). Catalysed by thiosulfate/3-mercaptopyruvate sulfurtransferase: FFV09_04975.
L-Cystine => Thiocysteine. L-Cystine + H2O <=> Pyruvate + Ammonia + Thiocysteine (R02408, EC 4.4.1.13). Catalysed by cysteine-S-conjugate beta-lyase: FFV09_17670; cysteine-S-conjugate beta-lyase: FFV09_15365.
L-Serine => Dehydroalanine. L-Serine <=> Dehydroalanine + H2O (R00590, EC 4.3.1.17). Catalysed by L-serine dehydratase: sdaAB (FFV09_16885), sdaAA (FFV09_16890).
O-Phospho-L-serine <=> 3-Phosphonooxypyruvate. O-Phospho-L-serine + 2-Oxoglutarate <=> 3-Phosphonooxypyruvate + L-Glutamate (R04173, EC 2.6.1.52). Catalysed by phosphoserine aminotransferase: serC (FFV09_17795).
3-Phosphonooxypyruvate <=> 3-Phospho-D-glycerate. 3-Phospho-D-glycerate + NAD+ <=> 3-Phosphonooxypyruvate + NADH + H+ (R01513, EC 1.1.1.95). Catalysed by D-3-phosphoglycerate dehydrogenase / 2-oxoglutarate reductase: FFV09_00845.
O-Phospho-L-serine => L-Cysteine. O-Phospho-L-serine + Hydrogen sulfide <=> L-Cysteine + Orthophosphate (R07274, EC 2.5.1.47). Catalysed by cysteine synthase: cysK.
L-Methionine S-oxide => L-Methionine. L-Methionine + Thioredoxin disulfide + H2O <=> L-Methionine S-oxide + Thioredoxin (R02025, EC 1.8.4.14). Catalysed by L-methionine (R)-S-oxide reductase: FFV09_13905.
(2R)-3-Sulfolactate <=> 3-Sulfopyruvate. (2R)-3-Sulfolactate + NAD+ <=> 3-Sulfopyruvate + NADH + H+ (R07136, EC 1.1.1.37). Catalysed by malate dehydrogenase: mdh (FFV09_18010).

Other genes on the map:
FFV09_14580: spermidine synthase

Modules complete in this genome:
Cysteine biosynthesis, serine => cysteine (M00021)
Methionine biosynthesis, aspartate => homoserine => methionine (M00017)
